Clusters of the STRING functional association network
Organism: Salmonella enterica subsp. enterica serovar Typhimurium str. LT2

Aminoacyl-tRNA synthetase: ileS, proS, cysS, leuS, glnS, serS, asnS, thrS, tyrS, argS, metG, gltX, lysS, valS
Copper ion binding, and ADP-sugar diphosphatase activity: cueO, STM0353, STM0354, STM0355, copA, cueR, STM0924, yrfE, STM3650, STM4320
Heavy-metal-associated domain, and Cu(I)-responsive transcriptional regulator: STM0353, STM0354, STM0355, copA, STM0924
Response to nickel cation, and Metal-sensitive transcriptional repressor: yohL, yohM, zntR, yhdN, nikR
Aminoacyl-tRNA synthetase, class Ia, anticodon-binding, and lysyl-tRNA aminoacylation: ileS, proS, leuS, tyrS, argS, metG, lysS
Mixed, incl. DNA dealkylation, and Methylated-DNA-[protein]-cysteine S-methyltransferase, DNA binding: STM0409, STM0410, ybaZ, phrB, aadA, STM1265, STM1266, orf319, orf242, yddE, alkA, yojI, alkB, ada, STM2803, yhhS, yhhT, acpT, tag, STM4506, STM4549, STM4552
Mixed, incl. DNA dealkylation, and Methylated-DNA-[protein]-cysteine S-methyltransferase, DNA binding: STM0409, STM0410, ybaZ, phrB, aadA, STM1265, STM1266, orf319, orf242, alkA, yojI, alkB, ada, tag
Methylated-DNA-[protein]-cysteine S-methyltransferase, DNA binding, and DNA dealkylation: ybaZ, alkA, yojI, alkB, ada
Mixed, incl. Helix_turn_helix, mercury resistance, and Response to radiation: phrB, aadA, STM1265, STM1266, orf319, orf242
Mixed, incl. Dienelactone hydrolase, and AI-2E family transporter: yddE, STM2803, yhhS, yhhT, acpT, STM4506, STM4549
Mixed, incl. Xenobiotic transport, and Response to antibiotic: STM0350, STM0351, STM0352, acrB, acrA, acrR, mdfA, ybjY, ybjZ, yceE, yceL, ydhE, ydgF, ydgE, marB, marA, marR, marC, STM1530, smvA, STM1653, STM1843, mdtA, yegN, yegO, yegB, baeS, baeR, gyrA, acrD, emrR, emrA, emrB, STM3030, STM3031, parC, parE, tolC, acrE, acrF, emrD, gyrB, yidY, yidZ, yieE, yieF, yieO, yjiO
Mixed, incl. Xenobiotic transport, and Response to antibiotic: STM0350, STM0351, STM0352, acrB, acrA, acrR, mdfA, ybjY, ybjZ, yceE, yceL, ydhE, ydgF, ydgE, marB, marA, marR, marC, STM1530, STM1653, mdtA, yegN, yegO, yegB, baeS, baeR, gyrA, acrD, emrR, emrA, emrB, STM3030, STM3031, parC, parE, tolC, acrE, acrF, emrD, gyrB, yjiO
Mixed, incl. Xenobiotic transport, and DNA topoisomerase, type IIA-like domain superfamily: STM0350, STM0351, STM0352, acrB, acrA, acrR, mdfA, ybjY, ybjZ, yceE, yceL, ydhE, ydgF, ydgE, marA, marR, STM1653, mdtA, yegN, yegO, yegB, baeS, baeR, gyrA, acrD, emrR, emrA, emrB, parC, parE, tolC, acrE, acrF, emrD, gyrB, yjiO
Mixed, incl. Xenobiotic transport, and DNA topoisomerase, type IIA-like domain superfamily: STM0350, STM0351, STM0352, acrB, acrA, acrR, mdfA, ybjY, ybjZ, ydhE, marA, marR, mdtA, yegN, yegO, yegB, baeS, baeR, gyrA, acrD, emrR, emrA, emrB, parC, parE, tolC, acrE, acrF, emrD, gyrB
Mixed, incl. Xenobiotic transmembrane transporter activity, and DNA topoisomerase, type IIA-like domain superfamily: acrB, acrA, acrR, mdfA, ydhE, marA, marR, mdtA, yegN, yegO, yegB, baeS, baeR, gyrA, acrD, emrR, emrA, emrB, parC, parE, tolC, emrD, gyrB
Mixed, incl. Xenobiotic transmembrane transporter activity, and Drug resistance transporter EmrB-like: mdfA, ydhE, mdtA, yegN, yegO, yegB, baeS, baeR, acrD, emrR, emrA, emrB, emrD
Xenobiotic transport, and Drug resistance transporter EmrB-like: mdfA, ydhE, acrD, emrR, emrA, emrB
Mixed, incl. Acriflavin resistance protein, and Membrane fusion protein, biotin-lipoyl like domain: mdtA, yegN, yegO, yegB, baeS, baeR
Mixed, incl. Transcription regulator MAATS, C-terminal, and Type I secretion outer membrane protein, TolC: acrB, acrA, acrR, marA, marR, tolC
RND efflux pump, membrane fusion protein, and Hydrophobe/amphiphile efflux-1 HAE1: STM0350, STM0351, STM0352, ybjY, ybjZ, acrE, acrF
Choline transmembrane transporter activity, and Tetracycline resistance protein TetA/multidrug resistance protein MdtG: yceE, yceL, ydgF, ydgE, STM1653, yjiO
Mixed, incl. Multiple antibiotic resistance (MarC)-related, and Outer membrane protein beta-barrel domain: marB, marC, STM1530, STM3030, STM3031
Mixed, incl. NADPH-dependent FMN reductase-like, and Drug resistance transporter EmrB-like: smvA, STM1843, yidY, yidZ, yieE, yieF, yieO
Mixed, incl. Recombination-promoting nuclease RpnA, and ABC transporter transmembrane region: ybaO, mdlA, mdlB, STM0479, ybaN, acrZ, STM0901, pagO, STM1863, STM1864, ypeC, STM3766, yjcB
ABC transporter transmembrane region, and Recombination-promoting nuclease RpnA: ybaO, mdlA, mdlB, STM0479, ybaN
Mixed, incl. DsbB-like superfamily, and Xenobiotic export from cell: acrZ, pagO, STM1863, STM1864, ypeC, yjcB
Mixed, incl. Amino acid exporter protein, LeuE-type, and EamA-like transporter family: yahN, yeaS, ydhC, ydfJ, ydeD, yddG, yfiK, iciA, yggA, yhcP, yhcQ, yhcR, ysaB, yiaB, yigF, yigG, rarD, yigI, rhtC, rthB, ytfF
Amino acid exporter protein, LeuE-type, and EamA-like transporter family: yahN, yeaS, ydhC, ydfJ, ydeD, yddG, yfiK, iciA, yggA, yhcP, yhcQ, yhcR, rhtC, rthB, ytfF
LysE type translocator: yahN, iciA, yggA, rhtC, rthB
Mixed, incl. Sugar (and other) transporter, and Cysteine transmembrane transport: ydhC, ydfJ, ydeD, yfiK, yhcP, yhcQ, yhcR
Mixed, incl. RarD protein, and Thioesterase superfamily: ysaB, yiaB, yigF, yigG, rarD, yigI
Mixed, incl. Bacterial regulatory proteins, tetR family, and Entericidin A/B: STM0382, ycfQ, yeaL, yoaI, STM1872, STM1873, STM1874, yobA, STM1877, exoX, yfcM, yjdL, yqgA, envR, yjdC, cutA, fxsA, yjeI, yjeK, efp, ecnA, ecnB, yjeA, yjeM, yjeO
Mixed, incl. Bacterial regulatory proteins, tetR family, and Entericidin A/B: ycfQ, yfcM, yjdL, yqgA, envR, yjdC, cutA, fxsA, yjeI, yjeK, efp, ecnA, ecnB, yjeA, yjeM, yjeO
Mixed, incl. Entericidin A/B, and lysyl-tRNA aminoacylation: yfcM, yjeK, efp, ecnA, ecnB, yjeA
Mixed, incl. Protein of unknown function DUF4156, and POT family: yjdL, yqgA, yjdC, cutA, fxsA, yjeI
Mixed, incl. Copper transport protein C/D, and DNA replication proofreading: STM1872, STM1873, STM1874, yobA, STM1877, exoX
Mixed, incl. Protein maturation, and Oxidoreductase activity, acting on hydrogen as donor: hypA-2, STM1532, STM1533, STM1534, STM1535, STM1536, STM1537, STM1538, STM1539, STM1786, STM1787, STM1788, STM1789, STM1790, STM1791, hypF, hydN, STM2844, hycI, hycH, hycG, hycF, hycE, hycD, hycC, hycB, hycA, hypA, hypB, hypC, hypD, hypE, STM3141, STM3142, hybG, hybF, hybE, hybD, hybC, hybB, hybA, hypO, ysaA, yidR, fdhF
Mixed, incl. Oxidoreductase activity, acting on hydrogen as donor, and Peptidase A31, hydrogenase expression/formation protein: hypA-2, STM1533, STM1534, STM1535, STM1536, STM1537, STM1538, STM1539, STM1786, STM1787, STM1788, STM1789, STM1790, STM1791, STM3141, STM3142, hybG, hybF, hybE, hybD, hybC, hybB, hybA, hypO
Mixed, incl. Ferredoxin hydrogenase activity, and HupH, C-terminal domain superfamily: hypA-2, STM1533, STM1534, STM1535, STM1536, STM1537, STM1538, STM1539, STM1786, STM1787, STM1788, STM1789, STM1790, STM1791
Ferredoxin hydrogenase activity, and [NiFe]-hydrogenase maturation factor HyaE: STM1534, STM1536, STM1537, STM1538, STM1539
